A KEGG organism pathway
Organism: Stenotrophomonas acidaminiphila (Prokaryotes > Bacteria > other Gammaproteobacteria > Stenotrophomonas)
Genes are placed on KEGG's reference pathway by orthology. The organism may not use every step.

Reactions:
Palmitoyl-CoA => Hexadecanoic acid. Palmitoyl-CoA + H2O <=> CoA + Hexadecanoic acid (R01274, EC 3.1.2.20). Catalysed by acyl-CoA thioesterase II: tesB (AOT14_25470).
Stearoyl-CoA => Oleoyl-CoA. Stearoyl-CoA + 2 Ferrocytochrome b5 + Oxygen + 2 H+ <=> Oleoyl-CoA + 2 Ferricytochrome b5 + 2 H2O (R02222, EC 1.14.19.1). Catalysed by stearoyl-CoA desaturase (Delta-9 desaturase): AOT14_02370, AOT14_36990.
Palmitoyl-CoA => Palmitoleoyl-CoA. Palmitoyl-CoA + 2 Ferrocytochrome b5 + Oxygen + 2 H+ <=> Palmitoleoyl-CoA + 2 Ferricytochrome b5 + 2 H2O (R12173, EC 1.14.19.1). Catalysed by stearoyl-CoA desaturase (Delta-9 desaturase): AOT14_02370, AOT14_36990.

The pathway described above: Biosynthesis of unsaturated fatty acids - Stenotrophomonas acidaminiphila
KEGG pathway sacz01040
Class: Metabolism > Lipid metabolism
